Pathway: Naphthalene degradation - Azospirillum brasilense Az39
KEGG pathway abq00626
Organism: Azospirillum brasilense Az39 (Prokaryotes > Bacteria > Alphaproteobacteria > Azospirillum)
Derived from the reference map by orthology, which does not show that the pathway is active here.
Class: Metabolism > Xenobiotics biodegradation and metabolism

## Reactions
- 1-Hydroxymethylnaphthalene => 1-Naphthaldehyde. 1-Hydroxymethylnaphthalene + NAD+ <=> 1-Naphthaldehyde + NADH + H+ (R06917, EC 1.1.1.1). Catalysed by S-(hydroxymethyl)glutathione dehydrogenase / alcohol dehydrogenase: ABAZ39_22405; acetaldehyde dehydrogenase / alcohol dehydrogenase: ABAZ39_32640; alcohol dehydrogenase, propanol-preferring: ABAZ39_11655.
- (2-Naphthyl)methanol => 2-Naphthaldehyde. (2-Naphthyl)methanol + NAD+ <=> 2-Naphthaldehyde + NADH + H+ (R06927, EC 1.1.1.1). Catalysed by S-(hydroxymethyl)glutathione dehydrogenase / alcohol dehydrogenase: ABAZ39_22405; acetaldehyde dehydrogenase / alcohol dehydrogenase: ABAZ39_32640; alcohol dehydrogenase, propanol-preferring: ABAZ39_11655.

## Compounds on the reference map, across all species
Catechol; Succinyl-CoA; 2,5-Dihydroxybenzoate; Salicylate; Naphthalene; (2-Naphthyl)methanol; 2,3-Dihydroxytoluene; Naphthalene-1,2-diol; 1-Hydroxy-2-naphthoate; cis-1,2-Dihydronaphthalene-1,2-diol; Salicylaldehyde; trans-o-Hydroxybenzylidenepyruvate; 2-Hydroxychromene-2-carboxylate; 4-Methylcatechol; 1-Methylnaphthalene; cis-1,2-Dihydroxy-1,2-dihydro-8-methylnaphthalene; 1,2-Dihydroxy-8-methylnaphthalene; 2-Hydroxy-8-methylchromene-2-carboxylate; 2-Hydroxy-3-methylbenzalpyruvate; 3-Methylsalicylaldehyde; 3-Methylsalicylate; 1-Hydroxymethylnaphthalene; 1-Naphthaldehyde; 1-Naphthoic acid; cis-1,2-Dihydroxy-1,2-dihydro-8-carboxynaphthalene; 1,2-Dihydroxy-8-carboxynaphthalene; 2-Carboxy-2-hydroxy-8-carboxychromene; 2-Hydroxy-3-carboxybenzalpyruvate; 3-Formylsalicylic acid; 2-Hydroxyisophthalic acid; 2-Methylnaphthalene; 2-Naphthaldehyde; 4-Formylsalicylic acid; 2-Naphthoic acid; cis-1,2-Dihydroxy-1,2-dihydro-7-methylnaphthalene; 4-Methylsalicylate; cis-1,2-Dihydroxy-1,2-dihydro-7-hydroxymethylnaphthalene; 1,2-Dihydroxy-7-hydroxymethylnaphthalene; 2-Hydroxy-7-hydroxymethylchromene-2-carboxylate; 2-Hydroxy-4-hydroxymethylbenzalpyruvate; 4-Hydroxymethylsalicylaldehyde; 4-Hydroxymethylsalicylate; 4-Hydroxymethylcatechol; 5,6,7,8-Tetrahydro-2-naphthoic acid; cis-2-Carboxycyclohexyl-acetic acid; Decahydro-2-naphthoic acid; Tetralin; 2-Naphtylmethylsuccinic acid; Naphthyl-2-methyl-succinyl-CoA; Naphthyl-2-methylene-succinyl-CoA; Naphthyl-2-hydroxymethyl-succinyl CoA; Naphthyl-2-oxomethyl-succinyl-CoA; 2-Naphthoyl-CoA; 1,6-Naphthalenedisulfonic acid; 2,6-Naphthalenedisulfonic acid; 1,2-Dihydroxynaphthalene-6-sulfonate; (Z)-4-(2-Hydroxy-5-sulfonatophenyl)-2-oxo-3-butenoate; 5-Sulfosalicylate; 1-Naphthalenesulfonic acid; 2-Naphthalenesulfonic acid

## Related pathways
- Tyrosine metabolism; Benzoate degradation; Xylene degradation
